MapMan bin: Amino acid metabolism > biosynthesis > pyruvate family > pyruvate-derived amino acids > acetolactate synthase complex > catalytic subunit
Species: Spirodela polyrhiza
Database: MapMan bin assignment (PLAZA 5.0)
Identifier: 4.1.3.2.1.1
Parent bin: Amino acid metabolism > biosynthesis > pyruvate family > pyruvate-derived amino acids > acetolactate synthase complex

Genes assigned to this bin (1):
- Spipo4G0056300
